A KEGG organism pathway
Organism: Arachis ipaensis (Eukaryotes > Plants > Eudicots > Pea family)
Projected from a reference pathway through KEGG orthologs, so not all of it need apply to this organism.

## Genes
SWN (107617664): histone-lysine N-methyltransferase EZA1 isoform X1 [K11430; EC 2.1.1.356]
FIE (107610578): polycomb group protein FERTILIZATION-INDEPENDENT ENDOSPERM [K11462]
107643056: WD-40 repeat-containing protein MSI4 isoform X1 [K10752]
107611858: WD-40 repeat-containing protein MSI4-like [K10752]
107630376: WD-40 repeat-containing protein MSI4 [K10752]
MSI1 (107631507): WD-40 repeat-containing protein MSI1 [K10752]
MSI3 (107628783): WD-40 repeat-containing protein MSI3 [K10752]
SPY (107626375): probable UDP-N-acetylglucosamine--peptide N-acetylglucosaminyltransferase SPINDLY isoform X1 [K09667; EC 2.4.1.255]
SEC (107617705): probable UDP-N-acetylglucosamine--peptide N-acetylglucosaminyltransferase SEC [K09667; EC 2.4.1.255]
107645741: probable UDP-N-acetylglucosamine--peptide N-acetylglucosaminyltransferase SEC isoform X1 [K09667; EC 2.4.1.255]
RING1A (107613499): putative E3 ubiquitin-protein ligase RING1a isoform X2 [K10695; EC 2.3.2.27]
107618923: ubiquitin-conjugating enzyme E2-17 kDa [K06689; EC 2.3.2.23]
107628779: ubiquitin-conjugating enzyme E2 28 [K06689; EC 2.3.2.23]
107624102: ubiquitin-conjugating enzyme E2 5A-like isoform X3 [K06689; EC 2.3.2.23]
107635777: ubiquitin-conjugating enzyme E2-17 kDa [K06689; EC 2.3.2.23]
107635868: ubiquitin-conjugating enzyme E2-17 kDa [K06689; EC 2.3.2.23]
UBC10 (107605948): ubiquitin-conjugating enzyme E2 10 [K06689; EC 2.3.2.23]
UBP2 (107628983): ubiquitin carboxyl-terminal hydrolase 2 [K11844; EC 3.4.19.12]
107637232: SKP1-like protein 12 [K03094]
107642553: SKP1-like protein 1B [K03094]
107648058: SKP1-like protein 11 [K03094]
107646106: SKP1-like protein 11 [K03094]
107645375: uncharacterized protein LOC107645375 isoform X2 [K03094]
107638128: SKP1-like protein 1B [K03094]
107611842: SKP1-like protein 13 [K03094]
107647897: SKP1-like protein 11 [K03094]
107630229: SKP1-like protein 1B [K03094]
107633902: SKP1-like protein 1B [K03094]
107608735: ubiquitin carboxyl-terminal hydrolase 13 isoform X1 [K11838; EC 3.4.19.12]
107617625: ubiquitin carboxyl-terminal hydrolase 13 isoform X1 [K11838; EC 3.4.19.12]
107642614: putative casein kinase II subunit beta-4 isoform X1 [K03115]
107642615: casein kinase II subunit beta-1 [K03115]
107629012: casein kinase II subunit beta-1 isoform X1 [K03115]
107629065: putative casein kinase II subunit beta-4 isoform X1 [K03115]
ATAN11 (107604911): WD repeat-containing protein LWD1 [K11805]
107648277: WD repeat-containing protein LWD2-like [K11805]
TTG1 (107623552): protein TRANSPARENT TESTA GLABRA 1 [K11805]
107621326: uncharacterized protein LOC107621326 [K14827]
107623510: histone acetyltransferase HAC12-like isoform X1 [K04498; EC 2.3.1.48]
107638393: histone acetyltransferase HAC1 isoform X1 [K04498; EC 2.3.1.48]
DPB (107629656): transcription factor-like protein DPB [K04683]
107629525: transcription factor-like protein DPB isoform X1 [K04683]
107638493: COMPASS-like H3K4 histone methylase component WDR5A [K14963]
WDR5B (107624951): COMPASS-like H3K4 histone methylase component WDR5B [K14963]
107610069: LOW QUALITY PROTEIN: COMPASS-like H3K4 histone methylase component WDR5A [K14963]
107608060: histone deacetylase 6-like [K06067; EC 3.5.1.98]
HDA9 (107629313): histone deacetylase 9 isoform X1 [K06067; EC 3.5.1.98]
107631836: histone deacetylase 6 isoform X1 [K06067; EC 3.5.1.98]

This pathway is Polycomb repressive complex - Arachis ipaensis.
KEGG pathway aip03083
Class: Genetic Information Processing > Chromosome
